1,6-anhydro-N-acetylmuramate degradation in Telluria aromaticivorans

Class: Amino-sugar metabolism. Proteins placed by automatic annotation (unreviewed entries).

Member: anhydro-N-acetylmuramic acid kinase (EC 2.7.1.170). Genes: anmK (HGB41_16610, A0A7Y2K0W6)
  1,6-anhydro-N-acetyl-beta-muramate + ATP + H2O = N-acetyl-D-muramate 6-phosphate + ADP + H(+) [RHEA:24952]
Member: N-acetylmuramic acid 6-phosphate etherase (EC 4.2.1.126). Genes: murQ (HGB41_18260, A0A7Y2K1G7)
  N-acetyl-D-muramate 6-phosphate + H2O = N-acetyl-D-glucosamine 6-phosphate + (R)-lactate [RHEA:26410]
